Protoheme biosynthesis in Spirilliplanes yamanashiensis

Class: Porphyrin-containing compound metabolism. Proteins placed by automatic annotation (unreviewed entries).

Member: coproporphyrinogen III oxidase (coproporphyrin-forming) (EC 1.3.3.15). Genes: hemY (Sya03_10380, A0A8J3Y4N2)
  coproporphyrinogen III + 3 O2 = coproporphyrin III + 3 H2O2 [RHEA:43436]
Member: coproporphyrin ferrochelatase (EC 4.99.1.9). Genes: hemH (Sya03_25530, A0A8J3Y7A8)
  Fe-coproporphyrin III + 2 H(+) = coproporphyrin III + Fe(2+) [RHEA:49572]
